Fatty acid biosynthesis in Janthinobacterium psychrotolerans

Class: Lipid metabolism. Proteins placed by automatic annotation (unreviewed entries).

Member: enoyl-[acyl-carrier-protein] reductase (NADH) (EC 1.3.1.9). Genes: ASR47_100388 (A0A1A7BZB1), ASR47_101944 (A0A1A7C8U4)
  a 2,3-saturated acyl-[ACP] + NAD(+) = a (2E)-enoyl-[ACP] + NADH + H(+) [RHEA:10240]
Member: beta-ketoacyl-[acyl-carrier-protein] synthase III (EC 2.3.1.180). Genes: fabH (ASR47_101929, A0A1A7C8S8)
  malonyl-[ACP] + acetyl-CoA + H(+) = 3-oxobutanoyl-[ACP] + CO2 + CoA [RHEA:12080]
Member: 3-oxoacyl-[acyl-carrier-protein] reductase (EC 1.1.1.100). Genes: ASR47_101927 (A0A1A7C455)
  a (3R)-hydroxyacyl-[ACP] + NADP(+) = a 3-oxoacyl-[ACP] + NADPH + H(+) [RHEA:17397]
Member: beta-ketoacyl-[acyl-carrier-protein] synthase I (EC 2.3.1.41); beta-ketoacyl-[acyl-carrier-protein] synthase II (EC 2.3.1.179). Genes: fabF (ASR47_101925, A0A1A7C6R0)
  a fatty acyl-[ACP] + malonyl-[ACP] + H(+) = a 3-oxoacyl-[ACP] + holo-[ACP] + CO2 [RHEA:22836]
  (9Z)-hexadecenoyl-[ACP] + malonyl-[ACP] + H(+) = 3-oxo-(11Z)-octadecenoyl-[ACP] + holo-[ACP] + CO2 [RHEA:55040]
Other members. Genes: accB (ASR47_1003152, A0A1A7BVG2), acpP (ASR47_101926, A0A1A7C7H9)
